Glycine cleavage in Limnobaculum parvum HYN0051

Genome GCF_003096015.2 (Gammaproteobacteria); 5 of 5 orthologous groups present.

- GcvP1, Glycine cleavage system protein P (pyridoxal-binding), N-terminal domain (COG0403; EC 1.4.4.2): HYN51_RS02610 (WP_108902132.1, 959 aa)
- GcvP2, Glycine cleavage system protein P (pyridoxal-binding), C-terminal domain (COG1003; EC 1.4.4.2): HYN51_RS02610 (WP_108902132.1, 959 aa)
- GcvT, Glycine cleavage system protein T (aminomethyltransferase) (COG0404; EC 2.1.2.10): HYN51_RS02600 (WP_108901415.1, 368 aa)
- GcvH, Glycine cleavage system protein H (lipoate-binding) (COG0509): HYN51_RS02605 (WP_108901416.1, 129 aa)
- Lpd, Dihydrolipoyl dehydrogenase (COG1249; EC 1.8.1.4): HYN51_RS00750 (WP_108901104.1, 482 aa), HYN51_RS11405 (WP_108900135.1, 474 aa), HYN51_RS14730 (WP_108900710.1, 450 aa)
